Protein export - Phytohabitans flavus
KEGG pathway pfla03060
Organism: Phytohabitans flavus (Prokaryotes > Bacteria > Actinomycetota > Phytohabitans)
Genes are placed on KEGG's reference pathway by orthology. The organism may not use every step.
Class: Genetic Information Processing > Folding, sorting and degradation

Genes:
Pflav_077940: hypothetical protein [K03076]
Pflav_077520: hypothetical protein [K03073]
Pflav_049950: hypothetical protein [K03075]
Pflav_006260: hypothetical protein [K03072]
Pflav_056680: hypothetical protein [K03074]
secF (Pflav_006270): protein-export membrane protein SecF [K03074]
Pflav_006240: preprotein translocase subunit YajC [K03210]
Pflav_069960: hypothetical protein [K03217]
secA_2 (Pflav_061450): protein translocase subunit SecA [K03070; EC 7.4.2.8]
secA_1 (Pflav_036710): protein translocase subunit SecA [K03070; EC 7.4.2.8]
ffh (Pflav_086130): signal recognition particle protein [K03106; EC 3.6.5.4]
Pflav_085990: hypothetical protein [K03110]
Pflav_035130: hypothetical protein [K03116]
Pflav_065190: hypothetical protein [K03117]
tatC (Pflav_035120): Sec-independent protein translocase protein TatC [K03118]
Pflav_086270: hypothetical protein [K03100; EC 3.4.21.89]
Pflav_086280: hypothetical protein [K03100; EC 3.4.21.89]
Pflav_003200: hypothetical protein [K03101; EC 3.4.23.36]
